MapMan bin: Protein homeostasis > ubiquitin-proteasome system > ubiquitin-fold protein deconjugation > ubiquitin deconjugation > UBP deubiquitinase activities > deubiquitinase (UBP3-4)
Species: Utricularia gibba
Database: MapMan bin assignment (PLAZA 5.0)
Identifier: 19.2.3.1.1.2
Parent bin: Protein homeostasis > ubiquitin-proteasome system > ubiquitin-fold protein deconjugation > ubiquitin deconjugation > UBP deubiquitinase activities

Genes assigned to this bin (1):
- unitig_27.g25354
